TRNA-queuosine biosynthesis in Entomomonas moraniae

Class: tRNA modification. Proteins placed by automatic annotation (unreviewed entries).

Member: preQ1 synthase (EC 1.7.1.13). Genes: queF (DM558_02280, A0A3Q9JMP9)
  7-aminomethyl-7-carbaguanine + 2 NADP(+) = 7-cyano-7-carbaguanine + 2 NADPH + 3 H(+) [RHEA:13409]
Member: tRNA-guanosine(34) preQ1 transglycosylase (EC 2.4.2.29). Genes: tgt (DM558_08345, A0A3Q9JLD3)
  7-aminomethyl-7-carbaguanine + guanosine(34) in tRNA = 7-aminomethyl-7-carbaguanosine(34) in tRNA + guanine [RHEA:24104]
Member: S-adenosylmethionine:tRNA ribosyltransferase-isomerase (EC 2.4.99.17). Genes: queA (DM558_08350, A0A3Q9JJ90)
  7-aminomethyl-7-carbaguanosine(34) in tRNA + S-adenosyl-L-methionine = epoxyqueuosine(34) in tRNA + adenine + L-methionine + 2 H(+) [RHEA:32155]
Member: epoxyqueuosine reductase (EC 1.17.99.6). Genes: queH (DM558_09300, A0A3Q9JMP3)
  epoxyqueuosine(34) in tRNA + AH2 = queuosine(34) in tRNA + A + H2O [RHEA:32159]
